L-lysine biosynthesis via AAA pathway in Falsiruegeria mediterranea M17

Class: Amino-acid biosynthesis. Proteins placed by automatic annotation (unreviewed entries).

Sub-pathway: L-lysine from L-alpha-aminoadipate (fungal route)
Step 3 of 3: saccharopine dehydrogenase (NAD(+), L-lysine-forming) (EC 1.5.1.7). Genes: ald_1 (TRM7615_00064, A0A2R8C2H6)
  L-saccharopine + NAD(+) + H2O = L-lysine + 2-oxoglutarate + NADH + H(+) [RHEA:12440]
